A KEGG organism pathway
Organism: Wielerella bovis (Prokaryotes > Bacteria > Betaproteobacteria > Wielerella)
Projected from a reference pathway through KEGG orthologs, so not all of it need apply to this organism.

Reaction sequence 1:
1) Acetyl-[acyl-carrier protein] + Malonyl-[acyl-carrier protein] => Acetoacetyl-[acp]. Acetyl-[acyl-carrier protein] + Malonyl-[acyl-carrier protein] <=> Acetoacetyl-[acp] + CO2 + Acyl-carrier protein (R04355, EC 2.3.1.179). Catalysed by 3-oxoacyl-[acyl-carrier-protein] synthase II: fabF (MIS45_10750).
2) Acetoacetyl-[acp] <=> (3R)-3-Hydroxybutanoyl-[acyl-carrier protein]. (3R)-3-Hydroxybutanoyl-[acyl-carrier protein] + NADP+ <=> Acetoacetyl-[acp] + NADPH + H+ (R04533, EC 1.1.1.100). Catalysed by 3-oxoacyl-[acyl-carrier protein] reductase: fabG (MIS45_04810).
3) (3R)-3-Hydroxybutanoyl-[acyl-carrier protein] <=> But-2-enoyl-[acyl-carrier protein]. (3R)-3-Hydroxybutanoyl-[acyl-carrier protein] <=> But-2-enoyl-[acyl-carrier protein] + H2O (R04428, EC 4.2.1.59). Catalysed by 3-hydroxyacyl-[acyl-carrier-protein] dehydratase: fabZ (MIS45_00980).
4) But-2-enoyl-[acyl-carrier protein] <=> Butyryl-[acp]. Butyryl-[acp] + NAD+ <=> But-2-enoyl-[acyl-carrier protein] + NADH + H+ (R04429, EC 1.3.1.9). Catalysed by enoyl-[acyl-carrier protein] reductase I: fabI (MIS45_05660). Alternatively: Butyryl-[acp] + NADP+ <=> But-2-enoyl-[acyl-carrier protein] + NADPH + H+ (R04430, EC 1.3.1.10). Catalysed by enoyl-[acyl-carrier protein] reductase I: fabI.
5) Butyryl-[acp] + Malonyl-[acyl-carrier protein] => 3-Oxohexanoyl-[acp]. Butyryl-[acp] + Malonyl-[acyl-carrier protein] <=> 3-Oxohexanoyl-[acp] + CO2 + Acyl-carrier protein (R04952, EC 2.3.1.179). Catalysed by 3-oxoacyl-[acyl-carrier-protein] synthase II: fabF.
6) 3-Oxohexanoyl-[acp] <=> (3R)-3-Hydroxyhexanoyl-[acyl-carrier protein]. (3R)-3-Hydroxyhexanoyl-[acyl-carrier protein] + NADP+ <=> 3-Oxohexanoyl-[acp] + NADPH + H+ (R04953, EC 1.1.1.100). Catalysed by 3-oxoacyl-[acyl-carrier protein] reductase: fabG.
7) (3R)-3-Hydroxyhexanoyl-[acyl-carrier protein] <=> trans-Hex-2-enoyl-[acp]. (3R)-3-Hydroxyhexanoyl-[acyl-carrier protein] <=> trans-Hex-2-enoyl-[acp] + H2O (R04954, EC 4.2.1.59). Catalysed by 3-hydroxyacyl-[acyl-carrier-protein] dehydratase: fabZ.
8) trans-Hex-2-enoyl-[acp] <=> Hexanoyl-[acp]. Hexanoyl-[acp] + NAD+ <=> trans-Hex-2-enoyl-[acp] + NADH + H+ (R04955, EC 1.3.1.9). Catalysed by enoyl-[acyl-carrier protein] reductase I: fabI. Alternatively: Hexanoyl-[acp] + NADP+ <=> trans-Hex-2-enoyl-[acp] + NADPH + H+ (R04956, EC 1.3.1.10). Catalysed by enoyl-[acyl-carrier protein] reductase I: fabI.
9) Hexanoyl-[acp] + Malonyl-[acyl-carrier protein] => 3-Oxooctanoyl-[acp]. Hexanoyl-[acp] + Malonyl-[acyl-carrier protein] <=> 3-Oxooctanoyl-[acp] + CO2 + Acyl-carrier protein (R04957, EC 2.3.1.179). Catalysed by 3-oxoacyl-[acyl-carrier-protein] synthase II: fabF.
10) 3-Oxooctanoyl-[acp] <=> (3R)-3-Hydroxyoctanoyl-[acyl-carrier protein]. (3R)-3-Hydroxyoctanoyl-[acyl-carrier protein] + NADP+ <=> 3-Oxooctanoyl-[acp] + NADPH + H+ (R04536, EC 1.1.1.100). Catalysed by 3-oxoacyl-[acyl-carrier protein] reductase: fabG.
11) (3R)-3-Hydroxyoctanoyl-[acyl-carrier protein] <=> trans-Oct-2-enoyl-[acp]. (3R)-3-Hydroxyoctanoyl-[acyl-carrier protein] <=> trans-Oct-2-enoyl-[acp] + H2O (R04537, EC 4.2.1.59). Catalysed by 3-hydroxyacyl-[acyl-carrier-protein] dehydratase: fabZ.
12) trans-Oct-2-enoyl-[acp] <=> Octanoyl-[acp]. Octanoyl-[acp] + NAD+ <=> trans-Oct-2-enoyl-[acp] + NADH + H+ (R04958, EC 1.3.1.9). Catalysed by enoyl-[acyl-carrier protein] reductase I: fabI. Alternatively: Octanoyl-[acp] + NADP+ <=> trans-Oct-2-enoyl-[acp] + NADPH + H+ (R04959, EC 1.3.1.10). Catalysed by enoyl-[acyl-carrier protein] reductase I: fabI.
13) Octanoyl-[acp] + Malonyl-[acyl-carrier protein] => 3-Oxodecanoyl-[acp]. Octanoyl-[acp] + Malonyl-[acyl-carrier protein] <=> 3-Oxodecanoyl-[acp] + CO2 + Acyl-carrier protein (R04960, EC 2.3.1.179). Catalysed by 3-oxoacyl-[acyl-carrier-protein] synthase II: fabF.
14) 3-Oxodecanoyl-[acp] <=> (3R)-3-Hydroxydecanoyl-[acyl-carrier protein]. (3R)-3-Hydroxydecanoyl-[acyl-carrier protein] + NADP+ <=> 3-Oxodecanoyl-[acp] + NADPH (R04534, EC 1.1.1.100). Catalysed by 3-oxoacyl-[acyl-carrier protein] reductase: fabG.
15) (3R)-3-Hydroxydecanoyl-[acyl-carrier protein] <=> trans-Dec-2-enoyl-[acp]. (3R)-3-Hydroxydecanoyl-[acyl-carrier protein] <=> trans-Dec-2-enoyl-[acp] + H2O (R04535, EC 4.2.1.59). Catalysed by 3-hydroxyacyl-[acyl-carrier-protein] dehydratase: fabZ.
16) trans-Dec-2-enoyl-[acp] <=> Decanoyl-[acp]. Decanoyl-[acp] + NAD+ <=> trans-Dec-2-enoyl-[acp] + NADH + H+ (R04961, EC 1.3.1.9). Catalysed by enoyl-[acyl-carrier protein] reductase I: fabI. Alternatively: Decanoyl-[acp] + NADP+ <=> trans-Dec-2-enoyl-[acp] + NADPH + H+ (R04962, EC 1.3.1.10). Catalysed by enoyl-[acyl-carrier protein] reductase I: fabI.
17) Decanoyl-[acp] + Malonyl-[acyl-carrier protein] => 3-Oxododecanoyl-[acp]. Decanoyl-[acp] + Malonyl-[acyl-carrier protein] <=> 3-Oxododecanoyl-[acp] + CO2 + Acyl-carrier protein (R04963, EC 2.3.1.179). Catalysed by 3-oxoacyl-[acyl-carrier-protein] synthase II: fabF.
18) 3-Oxododecanoyl-[acp] <=> (3R)-3-Hydroxydodecanoyl-[acyl-carrier protein]. (3R)-3-Hydroxydodecanoyl-[acyl-carrier protein] + NADP+ <=> 3-Oxododecanoyl-[acp] + NADPH + H+ (R04964, EC 1.1.1.100). Catalysed by 3-oxoacyl-[acyl-carrier protein] reductase: fabG.
19) (3R)-3-Hydroxydodecanoyl-[acyl-carrier protein] <=> trans-Dodec-2-enoyl-[acp]. (3R)-3-Hydroxydodecanoyl-[acyl-carrier protein] <=> trans-Dodec-2-enoyl-[acp] + H2O (R04965, EC 4.2.1.59). Catalysed by 3-hydroxyacyl-[acyl-carrier-protein] dehydratase: fabZ.
20) trans-Dodec-2-enoyl-[acp] <=> Dodecanoyl-[acyl-carrier protein]. Dodecanoyl-[acyl-carrier protein] + NAD+ <=> trans-Dodec-2-enoyl-[acp] + NADH + H+ (R04724, EC 1.3.1.9). Catalysed by enoyl-[acyl-carrier protein] reductase I: fabI. Alternatively: Dodecanoyl-[acyl-carrier protein] + NADP+ <=> trans-Dodec-2-enoyl-[acp] + NADPH + H+ (R04725, EC 1.3.1.10). Catalysed by enoyl-[acyl-carrier protein] reductase I: fabI.
21) Dodecanoyl-[acyl-carrier protein] + Malonyl-[acyl-carrier protein] => 3-Oxotetradecanoyl-[acp]. Dodecanoyl-[acyl-carrier protein] + Malonyl-[acyl-carrier protein] <=> 3-Oxotetradecanoyl-[acp] + CO2 + Acyl-carrier protein (R04726, EC 2.3.1.179). Catalysed by 3-oxoacyl-[acyl-carrier-protein] synthase II: fabF.
22) 3-Oxotetradecanoyl-[acp] <=> (3R)-3-Hydroxytetradecanoyl-[acyl-carrier protein]. (3R)-3-Hydroxytetradecanoyl-[acyl-carrier protein] + NADP+ <=> 3-Oxotetradecanoyl-[acp] + NADPH + H+ (R04566, EC 1.1.1.100). Catalysed by 3-oxoacyl-[acyl-carrier protein] reductase: fabG.
23) (3R)-3-Hydroxytetradecanoyl-[acyl-carrier protein] <=> trans-Tetradec-2-enoyl-[acp]. (3R)-3-Hydroxytetradecanoyl-[acyl-carrier protein] <=> trans-Tetradec-2-enoyl-[acp] + H2O (R04568, EC 4.2.1.59). Catalysed by 3-hydroxyacyl-[acyl-carrier-protein] dehydratase: fabZ.
24) trans-Tetradec-2-enoyl-[acp] <=> Tetradecanoyl-[acp]. Tetradecanoyl-[acp] + NAD+ <=> trans-Tetradec-2-enoyl-[acp] + NADH + H+ (R04966, EC 1.3.1.9). Catalysed by enoyl-[acyl-carrier protein] reductase I: fabI. Alternatively: Tetradecanoyl-[acp] + NADP+ <=> trans-Tetradec-2-enoyl-[acp] + NADPH + H+ (R04967, EC 1.3.1.10). Catalysed by enoyl-[acyl-carrier protein] reductase I: fabI.
25) Tetradecanoyl-[acp] + Malonyl-[acyl-carrier protein] => 3-Oxohexadecanoyl-[acp]. Tetradecanoyl-[acp] + Malonyl-[acyl-carrier protein] <=> 3-Oxohexadecanoyl-[acp] + CO2 + Acyl-carrier protein (R04968, EC 2.3.1.179). Catalysed by 3-oxoacyl-[acyl-carrier-protein] synthase II: fabF.
26) 3-Oxohexadecanoyl-[acp] <=> (3R)-3-Hydroxypalmitoyl-[acyl-carrier protein]. (3R)-3-Hydroxypalmitoyl-[acyl-carrier protein] + NADP+ <=> 3-Oxohexadecanoyl-[acp] + NADPH + H+ (R04543, EC 1.1.1.100). Catalysed by 3-oxoacyl-[acyl-carrier protein] reductase: fabG.
27) (3R)-3-Hydroxypalmitoyl-[acyl-carrier protein] <=> trans-Hexadec-2-enoyl-[acp]. (3R)-3-Hydroxypalmitoyl-[acyl-carrier protein] <=> trans-Hexadec-2-enoyl-[acp] + H2O (R04544, EC 4.2.1.59). Catalysed by 3-hydroxyacyl-[acyl-carrier-protein] dehydratase: fabZ.
28) trans-Hexadec-2-enoyl-[acp] <=> Hexadecanoyl-[acp]. Hexadecanoyl-[acp] + NAD+ <=> trans-Hexadec-2-enoyl-[acp] + NADH + H+ (R04969, EC 1.3.1.9). Catalysed by enoyl-[acyl-carrier protein] reductase I: fabI. Alternatively: Hexadecanoyl-[acp] + NADP+ <=> trans-Hexadec-2-enoyl-[acp] + NADPH + H+ (R04970, EC 1.3.1.10). Catalysed by enoyl-[acyl-carrier protein] reductase I: fabI.

Reaction sequence 2 (genes listed for only part of it):
1) Acetyl-CoA <=> Malonyl-CoA. ATP + Acetyl-CoA + HCO3- <=> ADP + Orthophosphate + Malonyl-CoA (R00742, EC 6.4.1.2). Catalysed by acetyl-CoA carboxylase, biotin carboxylase subunit: accC (MIS45_03785); acetyl-CoA carboxylase carboxyl transferase subunit alpha: MIS45_07115; acetyl-CoA carboxylase carboxyl transferase subunit beta: accD (MIS45_02785); acetyl-CoA carboxylase biotin carboxyl carrier protein: accB (MIS45_03795).
2) Malonyl-CoA => Malonyl-[acyl-carrier protein]. Malonyl-CoA + Acyl-carrier protein <=> CoA + Malonyl-[acyl-carrier protein] (R01626, EC 2.3.1.39). Catalysed by [acyl-carrier-protein] S-malonyltransferase: fabD (MIS45_05375).
3) From the substrate of step 1: Acetyl-CoA => Acetyl-[acyl-carrier protein]. Reaction R01624. No gene is listed for this step.
4) Acetyl-[acyl-carrier protein] + Malonyl-[acyl-carrier protein] => Acetoacetyl-[acp]. Reaction R04355 (fabF), as in step 1 of reaction sequence 1.
* Alternative to steps 3-4: Acetyl-CoA + Malonyl-[acyl-carrier protein] => Acetoacetyl-[acp]. Acetyl-CoA + Malonyl-[acyl-carrier protein] <=> Acetoacetyl-[acp] + CoA + CO2 (R10707, EC 2.3.1.180). Catalysed by 3-oxoacyl-[acyl-carrier-protein] synthase III: MIS45_07720.

Further reactions:
* Hexadecanoic acid => Palmitoyl-CoA. ATP + Hexadecanoic acid + CoA <=> AMP + Palmitoyl-CoA + Diphosphate (R01280, EC 6.2.1.3). Catalysed by long-chain-fatty-acid---CoA ligase: MIS45_04375.
* Acyl-[acyl-carrier protein] + Malonyl-[acyl-carrier protein] => 3-Oxoacyl-[acyl-carrier protein]. Acyl-[acyl-carrier protein] + Malonyl-[acyl-carrier protein] <=> 3-Oxoacyl-[acyl-carrier protein] + CO2 + Acyl-carrier protein (R02768, EC 2.3.1.179). Catalysed by 3-oxoacyl-[acyl-carrier-protein] synthase II: fabF.
* 3-Oxoacyl-[acyl-carrier protein] <=> (3R)-3-Hydroxyacyl-[acyl-carrier protein]. (3R)-3-Hydroxyacyl-[acyl-carrier protein] + NADP+ <=> 3-Oxoacyl-[acyl-carrier protein] + NADPH + H+ (R02767, EC 1.1.1.100). Catalysed by 3-oxoacyl-[acyl-carrier protein] reductase: fabG.
* (3R)-3-Hydroxyacyl-[acyl-carrier protein] <=> trans-2,3-Dehydroacyl-[acyl-carrier protein]. (3R)-3-Hydroxyacyl-[acyl-carrier protein] <=> trans-2,3-Dehydroacyl-[acyl-carrier protein] + H2O (R10208, EC 4.2.1.59). Catalysed by 3-hydroxyacyl-[acyl-carrier-protein] dehydratase: fabZ.
* trans-2,3-Dehydroacyl-[acyl-carrier protein] <=> Acyl-[acyl-carrier protein]. Acyl-[acyl-carrier protein] + NAD+ <=> trans-2,3-Dehydroacyl-[acyl-carrier protein] + NADH + H+ (R01403, EC 1.3.1.9). Catalysed by enoyl-[acyl-carrier protein] reductase I: fabI.
* trans-2,3-Dehydroacyl-[acyl-carrier protein] <=> Acyl-[acyl-carrier protein]. Acyl-[acyl-carrier protein] + NADP+ <=> trans-2,3-Dehydroacyl-[acyl-carrier protein] + NADPH + H+ (R01404, EC 1.3.1.10). Catalysed by enoyl-[acyl-carrier protein] reductase I: fabI.
* Hexadecanoyl-[acp] + Malonyl-[acyl-carrier protein] => 3-Oxostearoyl-[acp]. Hexadecanoyl-[acp] + Malonyl-[acyl-carrier protein] <=> 3-Oxostearoyl-[acp] + Acyl-carrier protein + CO2 (R07762, EC 2.3.1.179). Catalysed by 3-oxoacyl-[acyl-carrier-protein] synthase II: fabF.
* 3-Oxostearoyl-[acp] <=> (3R)-3-Hydroxyoctadecanoyl-[acyl-carrier protein]. 3-Oxostearoyl-[acp] + NADPH + H+ <=> (3R)-3-Hydroxyoctadecanoyl-[acyl-carrier protein] + NADP+ (R07763, EC 1.1.1.100). Catalysed by 3-oxoacyl-[acyl-carrier protein] reductase: fabG.
* (3R)-3-Hydroxyoctadecanoyl-[acyl-carrier protein] <=> (2E)-Octadecenoyl-[acp]. (3R)-3-Hydroxyoctadecanoyl-[acyl-carrier protein] <=> (2E)-Octadecenoyl-[acp] + H2O (R07764, EC 2.3.1.-, 4.2.1.-). Catalysed by 3-hydroxyacyl-[acyl-carrier-protein] dehydratase: fabZ.
* (2E)-Octadecenoyl-[acp] <=> Octadecanoyl-[acyl-carrier protein]. (2E)-Octadecenoyl-[acp] + NADH + H+ <=> Octadecanoyl-[acyl-carrier protein] + NAD+ (R07765, EC 1.3.1.9). Catalysed by enoyl-[acyl-carrier protein] reductase I: fabI.
* Long-chain fatty acid => Long-chain acyl-CoA. ATP + Long-chain fatty acid + CoA <=> AMP + Diphosphate + Long-chain acyl-CoA (R00390, EC 6.2.1.3). Catalysed by long-chain-fatty-acid---CoA ligase: MIS45_04375.

Other genes on the map:
* acpP (MIS45_10745): acyl carrier protein [K02078]

The pathway described above: Fatty acid biosynthesis - Wielerella bovis
KEGG pathway wbo00061
Class: Metabolism > Lipid metabolism

Modules complete in this genome:
* beta-Oxidation, acyl-CoA synthesis (M00086)
* Fatty acid biosynthesis, initiation (M00082)
* Fatty acid biosynthesis, elongation (M00083)
